Organism: Nocardia aurantia. Proteins placed by automatic annotation (unreviewed entries).

Other members. Genes: pgsA1_1 (NRB56_18150, A0A7K0DLS5), pgsA2 (NRB56_63930, A0A7K0DYA7)

Pathway: phospholipid metabolism (lipid metabolism) in Nocardia aurantia.
